DUMP biosynthesis in Penicillium polonicum

Class: Pyrimidine metabolism. Proteins placed by automatic annotation (unreviewed entries).

Sub-pathway: dUMP from dCTP (dUTP route)
Step 2 of 2: dUTP diphosphatase (EC 3.6.1.23). Genes: PENPOL_c001G08060 (A0A1V6P3W6)
  dUTP + H2O = dUMP + diphosphate + H(+) [RHEA:10248]
